Regulon: snap_masked-scaffold3275-abinit-gene-0.20 targets
Species: Eragrostis tef
Database: PlantRegMap
Method: promoter scan with the factor's binding motif, no further support

Genes with the motif in their promoter (611):
maker-scaffold3973-snap-gene-1.49, maker-scaffold4480-snap-gene-0.24, maker-scaffold727-snap-gene-0.35, maker-scaffold6558-snap-gene-0.23, maker-scaffold3469-augustus-gene-0.16, maker-scaffold434-augustus-gene-1.55, snap_masked-scaffold2737-abinit-gene-1.20, maker-scaffold226-snap-gene-0.41, augustus_masked-scaffold1823-abinit-gene-0.7, maker-scaffold2435-augustus-gene-0.34, maker-scaffold10161-augustus-gene-0.32, maker-scaffold6549-snap-gene-0.42, maker-scaffold3462-augustus-gene-0.25, maker-scaffold500-snap-gene-0.45, maker-scaffold2476-snap-gene-1.41, snap_masked-scaffold565-abinit-gene-0.7, augustus_masked-scaffold271-abinit-gene-2.8, maker-scaffold9167-augustus-gene-0.22, maker-scaffold5435-snap-gene-1.20, maker-scaffold1304-snap-gene-0.38, maker-scaffold2071-augustus-gene-2.30, snap_masked-scaffold3359-abinit-gene-0.3, maker-scaffold3496-augustus-gene-1.21, snap_masked-scaffold8262-abinit-gene-0.10, maker-scaffold3677-augustus-gene-0.28,
maker-scaffold708-snap-gene-0.35, snap_masked-scaffold17827-abinit-gene-0.2, maker-scaffold1224-snap-gene-1.24, augustus_masked-scaffold942-abinit-gene-1.8, maker-scaffold5118-snap-gene-0.22, maker-scaffold468-augustus-gene-0.33, maker-scaffold11737-augustus-gene-0.9, maker-scaffold590-snap-gene-2.16, maker-scaffold1476-augustus-gene-0.37, maker-scaffold3548-snap-gene-0.49, maker-scaffold9119-augustus-gene-0.40, maker-scaffold8810-augustus-gene-0.35, maker-scaffold1597-augustus-gene-1.38, maker-scaffold4127-augustus-gene-0.9, augustus_masked-scaffold1093-abinit-gene-0.15, snap_masked-scaffold2031-abinit-gene-0.25, maker-scaffold756-augustus-gene-2.16, maker-scaffold5659-augustus-gene-0.37, maker-scaffold1293-snap-gene-0.45, maker-scaffold2018-snap-gene-2.27, maker-scaffold8539-augustus-gene-0.16, maker-scaffold3035-augustus-gene-0.16, augustus_masked-scaffold3171-abinit-gene-0.5, maker-scaffold2067-augustus-gene-1.25, snap_masked-scaffold9543-abinit-gene-0.12,
augustus_masked-scaffold4722-abinit-gene-0.2, snap_masked-scaffold105-abinit-gene-5.52, maker-scaffold252-augustus-gene-0.33, maker-scaffold1214-augustus-gene-1.23, maker-scaffold4568-snap-gene-0.7, maker-scaffold806-snap-gene-2.36, maker-scaffold4172-snap-gene-0.38, maker-scaffold6216-snap-gene-1.14, maker-scaffold271-augustus-gene-2.51, snap_masked-scaffold5623-abinit-gene-0.13, augustus_masked-scaffold2066-abinit-gene-0.12, snap_masked-scaffold4222-abinit-gene-0.17, maker-scaffold15891-snap-gene-0.13, maker-scaffold5457-snap-gene-0.41, maker-scaffold6523-snap-gene-1.16, maker-scaffold4452-augustus-gene-0.27, augustus_masked-scaffold624-abinit-gene-1.9, snap_masked-scaffold10485-abinit-gene-0.6, maker-scaffold6518-augustus-gene-1.30, maker-scaffold6034-snap-gene-0.20, maker-scaffold526-augustus-gene-2.25, maker-scaffold3073-snap-gene-0.51, maker-scaffold4779-augustus-gene-1.45, maker-scaffold18595-snap-gene-0.10, maker-scaffold7073-snap-gene-1.21,
maker-scaffold214-snap-gene-0.36, maker-scaffold3682-augustus-gene-0.24, maker-scaffold4573-snap-gene-0.26, augustus_masked-scaffold2894-abinit-gene-0.9, snap_masked-scaffold7685-abinit-gene-0.7, augustus_masked-scaffold494-abinit-gene-0.7, maker-scaffold628-augustus-gene-0.24, maker-scaffold5610-augustus-gene-0.26, maker-scaffold4269-augustus-gene-0.25, maker-scaffold636-snap-gene-0.27, maker-scaffold8783-snap-gene-0.11, maker-scaffold635-augustus-gene-0.39, maker-scaffold4987-snap-gene-1.29, maker-scaffold927-augustus-gene-0.18, maker-scaffold3330-augustus-gene-0.28, maker-scaffold366-augustus-gene-1.45, maker-scaffold3412-augustus-gene-0.25, maker-scaffold9425-augustus-gene-0.10, snap_masked-scaffold1039-abinit-gene-1.36, maker-scaffold3685-snap-gene-2.13, maker-scaffold13894-snap-gene-0.16, maker-scaffold190-snap-gene-1.32, maker-scaffold8438-snap-gene-1.34, maker-scaffold356-augustus-gene-0.31, snap_masked-scaffold4599-abinit-gene-0.13,
maker-scaffold10115-snap-gene-0.14, augustus_masked-scaffold7624-abinit-gene-0.2, maker-scaffold6245-snap-gene-1.30, augustus_masked-scaffold3063-abinit-gene-1.7, snap_masked-scaffold1372-abinit-gene-1.30, maker-scaffold610-snap-gene-0.51, maker-scaffold271-snap-gene-2.57, snap_masked-scaffold2600-abinit-gene-0.17, maker-scaffold630-augustus-gene-3.35, maker-scaffold4703-augustus-gene-0.28, augustus_masked-scaffold3316-abinit-gene-0.8, maker-scaffold3368-snap-gene-1.42, maker-scaffold3654-snap-gene-1.37, maker-scaffold6238-snap-gene-0.45, maker-scaffold821-snap-gene-0.43, maker-scaffold1152-augustus-gene-1.34, snap_masked-scaffold36-abinit-gene-1.19, maker-scaffold2976-snap-gene-0.35, augustus_masked-scaffold2779-abinit-gene-0.8, snap_masked-scaffold130-abinit-gene-2.12, augustus_masked-scaffold4484-abinit-gene-0.2, maker-scaffold282-snap-gene-1.43, augustus_masked-scaffold409-abinit-gene-2.16, maker-scaffold2560-snap-gene-0.7, maker-scaffold11185-augustus-gene-0.22,
augustus_masked-scaffold3896-abinit-gene-0.6, maker-scaffold1899-augustus-gene-0.49, maker-scaffold8290-augustus-gene-0.23, maker-scaffold12593-snap-gene-0.27, maker-scaffold9581-snap-gene-0.7, maker-scaffold5681-snap-gene-0.37, maker-scaffold4730-augustus-gene-0.28, maker-scaffold3909-augustus-gene-0.27, maker-scaffold3042-snap-gene-0.43, maker-scaffold7124-augustus-gene-0.22, maker-scaffold8262-augustus-gene-0.33, maker-scaffold6447-snap-gene-0.31, maker-scaffold4662-snap-gene-1.39, maker-scaffold836-snap-gene-0.23, maker-scaffold750-augustus-gene-1.41, maker-scaffold10719-augustus-gene-0.10, maker-scaffold3542-augustus-gene-0.19, maker-scaffold2595-snap-gene-0.27, maker-scaffold958-augustus-gene-0.36, maker-scaffold2914-snap-gene-1.58, maker-scaffold4515-augustus-gene-1.24, augustus_masked-scaffold2031-abinit-gene-0.5, snap_masked-scaffold4944-abinit-gene-0.10, augustus_masked-scaffold7784-abinit-gene-0.1, maker-scaffold11836-snap-gene-0.47,
maker-scaffold5237-augustus-gene-0.21, maker-scaffold654-snap-gene-0.36, maker-scaffold5889-snap-gene-1.11, maker-scaffold1871-snap-gene-0.17, snap_masked-scaffold1280-abinit-gene-1.22, maker-scaffold2923-augustus-gene-1.39, snap_masked-scaffold5373-abinit-gene-1.23, maker-scaffold1376-augustus-gene-1.35, maker-scaffold4113-augustus-gene-1.34, augustus_masked-scaffold324-abinit-gene-2.6, maker-scaffold2804-snap-gene-1.23, maker-scaffold3096-augustus-gene-1.44, augustus_masked-scaffold20444-abinit-gene-0.0, augustus_masked-scaffold1813-abinit-gene-2.9, maker-scaffold2638-augustus-gene-2.26, snap_masked-scaffold13748-abinit-gene-0.1, maker-scaffold12350-snap-gene-0.9, maker-scaffold4643-augustus-gene-0.10, maker-scaffold10747-augustus-gene-0.20, maker-scaffold5283-augustus-gene-0.37, maker-scaffold8314-augustus-gene-0.29, maker-scaffold90-augustus-gene-1.45, snap_masked-scaffold8337-abinit-gene-0.9, augustus_masked-scaffold8012-abinit-gene-0.0, maker-scaffold1304-augustus-gene-0.33,
maker-scaffold4380-snap-gene-0.39, maker-scaffold2372-augustus-gene-1.39, maker-scaffold9144-augustus-gene-0.17, maker-scaffold8771-snap-gene-0.19, maker-scaffold4373-snap-gene-1.25, maker-scaffold4653-augustus-gene-0.11, augustus_masked-scaffold5973-abinit-gene-0.3, maker-scaffold3258-augustus-gene-0.32, maker-scaffold21-augustus-gene-2.32, augustus_masked-scaffold4578-abinit-gene-0.10, maker-scaffold9204-augustus-gene-0.14, maker-scaffold830-snap-gene-0.35, snap_masked-scaffold9780-abinit-gene-0.12, maker-scaffold19356-augustus-gene-0.3, maker-scaffold1407-augustus-gene-0.27, snap_masked-scaffold7158-abinit-gene-0.23, maker-scaffold3427-augustus-gene-1.20, maker-scaffold6039-snap-gene-0.35, maker-scaffold2025-augustus-gene-0.29, snap_masked-scaffold637-abinit-gene-0.21, augustus_masked-scaffold4774-abinit-gene-0.0, maker-scaffold1023-snap-gene-0.44, maker-scaffold6484-augustus-gene-0.4, maker-scaffold525-augustus-gene-1.35, maker-scaffold1240-augustus-gene-1.39,
maker-scaffold3674-augustus-gene-1.31, maker-scaffold3213-augustus-gene-1.41, maker-scaffold7380-augustus-gene-0.14, maker-scaffold5134-augustus-gene-0.22, maker-scaffold13766-snap-gene-0.0, maker-scaffold2936-augustus-gene-1.36, snap_masked-scaffold5278-abinit-gene-0.17, snap_masked-scaffold1861-abinit-gene-0.8, augustus_masked-scaffold5345-abinit-gene-1.7, maker-scaffold4124-snap-gene-0.24, snap_masked-scaffold3803-abinit-gene-0.15, maker-scaffold4230-augustus-gene-0.24, maker-scaffold4842-snap-gene-0.42, maker-scaffold221-snap-gene-0.36, maker-scaffold4151-snap-gene-0.39, augustus_masked-scaffold8814-abinit-gene-0.5, maker-scaffold2074-snap-gene-0.35, maker-scaffold553-snap-gene-0.29, maker-scaffold12417-snap-gene-0.14, maker-scaffold10288-snap-gene-0.25, maker-scaffold8505-snap-gene-0.24, snap_masked-scaffold1798-abinit-gene-0.20, snap_masked-scaffold6039-abinit-gene-0.19, maker-scaffold2739-augustus-gene-1.26, maker-scaffold9-augustus-gene-0.29,
maker-scaffold4027-snap-gene-0.36, maker-scaffold5996-augustus-gene-0.25, augustus_masked-scaffold7400-abinit-gene-0.2, maker-scaffold5210-snap-gene-0.32, snap_masked-scaffold4486-abinit-gene-0.16, maker-scaffold12244-augustus-gene-0.14, augustus_masked-scaffold4868-abinit-gene-0.1, snap_masked-scaffold8184-abinit-gene-0.7, maker-scaffold6130-snap-gene-0.27, snap_masked-scaffold3851-abinit-gene-0.18, maker-scaffold130-augustus-gene-2.31, maker-scaffold610-snap-gene-1.49, snap_masked-scaffold1109-abinit-gene-1.29, augustus_masked-scaffold572-abinit-gene-1.10, maker-scaffold753-snap-gene-0.1, maker-scaffold3134-augustus-gene-0.29, maker-scaffold8407-augustus-gene-0.14, maker-scaffold555-augustus-gene-0.39, maker-scaffold7596-snap-gene-0.23, maker-scaffold556-snap-gene-0.41, maker-scaffold2217-augustus-gene-0.35, maker-scaffold2838-snap-gene-1.20, maker-scaffold9738-snap-gene-1.8, maker-scaffold3373-augustus-gene-0.41, maker-scaffold806-augustus-gene-0.37,
maker-scaffold1490-augustus-gene-0.30, maker-scaffold18575-augustus-gene-0.8, maker-scaffold13343-augustus-gene-0.6, maker-scaffold738-snap-gene-2.53, maker-scaffold3413-augustus-gene-0.38, maker-scaffold3382-augustus-gene-0.23, maker-scaffold2872-snap-gene-0.13, augustus_masked-scaffold3181-abinit-gene-0.18, augustus_masked-scaffold3289-abinit-gene-0.3, snap_masked-scaffold750-abinit-gene-0.21, maker-scaffold5832-snap-gene-0.23, maker-scaffold3174-snap-gene-0.47, maker-scaffold3227-augustus-gene-0.31, maker-scaffold708-augustus-gene-0.31, maker-scaffold5207-snap-gene-0.27, maker-scaffold591-snap-gene-0.39, maker-scaffold6352-snap-gene-0.10, augustus_masked-scaffold6680-abinit-gene-0.4, maker-scaffold2655-augustus-gene-1.38, snap_masked-scaffold738-abinit-gene-2.19, maker-scaffold5742-snap-gene-1.19, maker-scaffold1859-snap-gene-1.45, snap_masked-scaffold1899-abinit-gene-0.21, maker-scaffold12566-snap-gene-0.21, maker-scaffold3780-augustus-gene-1.29,
maker-scaffold2815-snap-gene-0.33, maker-scaffold8693-snap-gene-0.21, maker-scaffold2443-augustus-gene-0.36, maker-scaffold3387-augustus-gene-0.42, snap_masked-scaffold9125-abinit-gene-0.8, maker-scaffold1476-snap-gene-0.47, maker-scaffold2737-snap-gene-2.16, augustus_masked-scaffold1494-abinit-gene-0.5, maker-scaffold3711-snap-gene-1.16, maker-scaffold6351-snap-gene-0.50, augustus_masked-scaffold3774-abinit-gene-2.4, maker-scaffold326-augustus-gene-1.47, maker-scaffold5813-augustus-gene-0.20, maker-scaffold5369-augustus-gene-0.33, snap_masked-scaffold9780-abinit-gene-0.10, maker-scaffold3546-augustus-gene-0.10, maker-scaffold3267-snap-gene-1.33, maker-scaffold8012-snap-gene-0.34, maker-scaffold5629-snap-gene-0.10, snap_masked-scaffold2422-abinit-gene-0.13, maker-scaffold3116-augustus-gene-0.30, maker-scaffold3487-augustus-gene-1.29, maker-scaffold1171-augustus-gene-1.40, maker-scaffold2307-augustus-gene-1.39, maker-scaffold1621-snap-gene-1.42,
maker-scaffold364-snap-gene-1.40, maker-scaffold7873-snap-gene-0.2, maker-scaffold1356-augustus-gene-0.26, maker-scaffold4515-augustus-gene-2.24, maker-scaffold3133-augustus-gene-0.19, maker-scaffold562-augustus-gene-2.32, augustus_masked-scaffold2327-abinit-gene-1.4, maker-scaffold324-snap-gene-1.32, maker-scaffold838-snap-gene-0.22, maker-scaffold322-snap-gene-0.34, augustus_masked-scaffold1366-abinit-gene-0.0, maker-scaffold555-snap-gene-0.43, maker-scaffold5322-snap-gene-0.42, maker-scaffold4654-snap-gene-0.31, maker-scaffold604-augustus-gene-0.26, maker-scaffold1313-snap-gene-0.49, maker-scaffold8488-snap-gene-0.12, maker-scaffold1636-augustus-gene-1.38, maker-scaffold3591-snap-gene-1.44, maker-scaffold5617-augustus-gene-1.54, maker-scaffold8279-augustus-gene-0.31, maker-scaffold11535-augustus-gene-0.13, augustus_masked-scaffold2910-abinit-gene-2.5, maker-scaffold7794-augustus-gene-0.18, snap_masked-C8473773-abinit-gene-0.1,
maker-scaffold1536-snap-gene-3.43, augustus_masked-scaffold4443-abinit-gene-0.0, snap_masked-scaffold4174-abinit-gene-0.25, maker-scaffold18310-augustus-gene-0.12, maker-scaffold756-augustus-gene-0.41, maker-scaffold5018-augustus-gene-1.37, maker-scaffold780-snap-gene-0.38, snap_masked-scaffold4150-abinit-gene-0.4, snap_masked-scaffold2055-abinit-gene-1.28, augustus_masked-scaffold2360-abinit-gene-1.15, snap_masked-scaffold225-abinit-gene-0.31, maker-scaffold380-snap-gene-1.35, maker-scaffold7852-augustus-gene-0.22, maker-scaffold11-snap-gene-1.32, maker-scaffold8307-augustus-gene-0.21, maker-scaffold2786-snap-gene-0.38, maker-scaffold8240-augustus-gene-0.20, snap_masked-scaffold7299-abinit-gene-0.14, maker-scaffold9276-snap-gene-0.37, maker-scaffold127-snap-gene-0.20, snap_masked-scaffold8018-abinit-gene-1.18, maker-scaffold2130-snap-gene-2.30, maker-scaffold713-snap-gene-1.14, maker-scaffold3427-augustus-gene-0.19, maker-scaffold349-augustus-gene-1.46,
maker-scaffold8105-augustus-gene-0.22, maker-scaffold5294-augustus-gene-0.32, maker-scaffold6957-snap-gene-0.27, maker-scaffold4172-augustus-gene-0.30, augustus_masked-scaffold1419-abinit-gene-0.10, maker-scaffold5471-snap-gene-0.37, maker-scaffold2020-snap-gene-0.23, maker-scaffold630-snap-gene-3.41, augustus_masked-scaffold22241-abinit-gene-0.0, maker-scaffold2893-augustus-gene-0.35, maker-scaffold4447-augustus-gene-0.18, maker-scaffold3741-augustus-gene-0.17, maker-scaffold1407-snap-gene-3.12, maker-scaffold2940-snap-gene-0.43, maker-C8456277-augustus-gene-0.1, maker-scaffold99-augustus-gene-2.34, maker-scaffold4779-snap-gene-0.38, snap_masked-scaffold37-abinit-gene-0.14, maker-scaffold12566-snap-gene-0.20, maker-scaffold2787-snap-gene-1.49, maker-scaffold3482-augustus-gene-0.32, snap_masked-scaffold605-abinit-gene-0.18, maker-scaffold2307-augustus-gene-1.38, maker-scaffold5995-augustus-gene-0.29, maker-scaffold1316-snap-gene-1.50,
maker-scaffold7669-snap-gene-0.19, maker-scaffold4893-snap-gene-0.43, maker-scaffold187-augustus-gene-0.22, maker-scaffold4959-augustus-gene-2.35, snap_masked-scaffold4451-abinit-gene-0.11, maker-scaffold7174-snap-gene-0.43, maker-scaffold9926-snap-gene-0.63, maker-scaffold10268-snap-gene-0.41, maker-scaffold1419-snap-gene-0.37, maker-scaffold2897-snap-gene-1.53, maker-scaffold6417-augustus-gene-0.22, maker-scaffold7415-snap-gene-1.16, maker-scaffold582-augustus-gene-0.31, maker-scaffold7413-augustus-gene-0.29, maker-scaffold3829-snap-gene-1.69, maker-scaffold4300-snap-gene-0.23, maker-scaffold9888-augustus-gene-0.4, maker-scaffold1794-snap-gene-1.48, maker-scaffold4685-augustus-gene-0.32, maker-scaffold1438-snap-gene-2.35, maker-scaffold2682-snap-gene-0.27, maker-scaffold140-snap-gene-1.18, maker-scaffold467-augustus-gene-1.21, snap_masked-scaffold4272-abinit-gene-0.17, maker-scaffold3247-augustus-gene-1.46,
maker-scaffold2871-augustus-gene-3.25, maker-scaffold3-snap-gene-0.39, augustus_masked-scaffold2447-abinit-gene-0.9, maker-scaffold13211-snap-gene-0.7, maker-scaffold6342-augustus-gene-0.33, maker-scaffold2066-augustus-gene-0.40, maker-scaffold2930-augustus-gene-1.40, maker-scaffold11131-snap-gene-0.10, maker-scaffold5093-snap-gene-0.27, maker-scaffold4944-snap-gene-0.30, maker-scaffold100-snap-gene-1.60, maker-scaffold6881-snap-gene-0.28, maker-scaffold10599-augustus-gene-0.8, maker-scaffold6892-augustus-gene-0.20, maker-scaffold3061-augustus-gene-0.28, maker-scaffold2662-augustus-gene-1.33, maker-scaffold3346-snap-gene-0.28, maker-scaffold759-snap-gene-0.37, maker-scaffold4431-snap-gene-3.47, snap_masked-scaffold1861-abinit-gene-0.12, maker-scaffold2055-snap-gene-1.39, snap_masked-scaffold404-abinit-gene-2.28, maker-scaffold973-snap-gene-3.40, maker-scaffold5841-augustus-gene-1.44, maker-scaffold360-snap-gene-0.23,
augustus_masked-scaffold354-abinit-gene-0.4, maker-scaffold5322-snap-gene-1.53, maker-scaffold9005-augustus-gene-0.28, augustus_masked-scaffold4253-abinit-gene-0.9, maker-scaffold10611-snap-gene-0.41, maker-scaffold603-snap-gene-0.39, maker-scaffold401-snap-gene-0.34, maker-scaffold3382-augustus-gene-0.22, augustus_masked-scaffold10284-abinit-gene-0.13, maker-scaffold3851-snap-gene-1.55, maker-scaffold1291-augustus-gene-1.4, maker-scaffold2277-snap-gene-0.34, snap_masked-scaffold2908-abinit-gene-0.7, maker-scaffold1346-augustus-gene-4.16, maker-scaffold5821-augustus-gene-0.21, maker-scaffold7775-augustus-gene-0.18, maker-scaffold2578-snap-gene-1.32, augustus_masked-scaffold6918-abinit-gene-2.2, maker-scaffold2737-augustus-gene-0.37, augustus_masked-scaffold1643-abinit-gene-0.2, maker-scaffold9334-augustus-gene-0.24, maker-scaffold1155-augustus-gene-2.10, maker-scaffold11836-augustus-gene-0.39, maker-scaffold202-snap-gene-2.41, maker-scaffold4742-augustus-gene-0.42,
maker-scaffold371-augustus-gene-2.35, maker-scaffold1028-augustus-gene-2.35, maker-scaffold1429-snap-gene-0.31, maker-scaffold5062-snap-gene-0.43, maker-scaffold404-augustus-gene-4.29, maker-scaffold947-augustus-gene-0.6, maker-scaffold3122-snap-gene-0.18, maker-scaffold2307-augustus-gene-1.36, maker-scaffold1336-snap-gene-0.51, maker-scaffold5151-augustus-gene-0.32, maker-scaffold5609-augustus-gene-0.33, snap_masked-scaffold3487-abinit-gene-1.19, augustus_masked-scaffold3286-abinit-gene-0.10, augustus_masked-scaffold5640-abinit-gene-0.10, maker-scaffold14186-augustus-gene-0.16, maker-scaffold11835-augustus-gene-0.31, maker-scaffold4453-snap-gene-0.40, maker-scaffold1934-augustus-gene-1.44, maker-scaffold1430-augustus-gene-0.33, maker-scaffold2804-snap-gene-1.28, snap_masked-scaffold6972-abinit-gene-0.10, maker-scaffold4167-augustus-gene-0.11, maker-scaffold1999-augustus-gene-0.21, maker-scaffold6777-augustus-gene-0.45, maker-scaffold2600-augustus-gene-0.27,
maker-scaffold5350-augustus-gene-1.43, maker-scaffold811-snap-gene-0.36, maker-scaffold3267-augustus-gene-1.24, augustus_masked-scaffold3741-abinit-gene-0.5, maker-scaffold1071-snap-gene-0.35, maker-scaffold1728-snap-gene-1.38, maker-scaffold3435-snap-gene-1.44, maker-scaffold610-snap-gene-3.55, maker-scaffold7874-augustus-gene-1.25, maker-scaffold2786-augustus-gene-0.28, maker-scaffold9233-snap-gene-0.14, augustus_masked-scaffold4853-abinit-gene-0.0, maker-scaffold3333-snap-gene-0.58, maker-scaffold501-snap-gene-1.31, maker-scaffold3272-augustus-gene-1.31, maker-scaffold3851-augustus-gene-1.49, maker-scaffold3203-augustus-gene-1.45, maker-scaffold9432-augustus-gene-0.19, maker-scaffold556-augustus-gene-1.22, maker-scaffold4406-snap-gene-0.37, maker-scaffold3545-augustus-gene-0.7, maker-scaffold3333-augustus-gene-0.43, maker-scaffold1405-augustus-gene-1.50, snap_masked-scaffold4103-abinit-gene-1.17, maker-scaffold2270-snap-gene-0.28,
maker-scaffold2890-snap-gene-0.32, maker-scaffold257-augustus-gene-0.21, maker-scaffold2318-augustus-gene-0.27, maker-scaffold6775-snap-gene-0.45, maker-scaffold1867-augustus-gene-0.31, maker-scaffold1422-snap-gene-1.41, maker-scaffold14142-snap-gene-0.33, snap_masked-scaffold5486-abinit-gene-0.11, maker-scaffold1677-snap-gene-0.20, maker-scaffold1438-snap-gene-2.32, augustus_masked-scaffold538-abinit-gene-0.1, maker-scaffold13217-augustus-gene-0.20, maker-scaffold5391-augustus-gene-0.15, maker-scaffold3289-augustus-gene-0.26, maker-scaffold2486-augustus-gene-0.22, maker-scaffold5198-snap-gene-0.9, maker-scaffold438-augustus-gene-1.17, maker-scaffold2536-augustus-gene-0.41, maker-scaffold2165-snap-gene-1.39, snap_masked-scaffold5477-abinit-gene-0.20, maker-scaffold983-augustus-gene-0.33, maker-scaffold2906-snap-gene-1.38, augustus_masked-scaffold4156-abinit-gene-0.1, snap_masked-scaffold3674-abinit-gene-1.9, maker-scaffold907-augustus-gene-0.31,
maker-scaffold7471-augustus-gene-0.14, maker-scaffold2429-augustus-gene-1.19, maker-scaffold2217-snap-gene-0.37, maker-scaffold4334-augustus-gene-0.5, maker-scaffold6139-augustus-gene-1.29, maker-scaffold4299-augustus-gene-0.7, maker-scaffold1293-augustus-gene-0.38, maker-scaffold9611-augustus-gene-0.25, maker-scaffold7220-augustus-gene-0.29, maker-scaffold1743-augustus-gene-1.28, maker-scaffold2428-augustus-gene-0.41, maker-scaffold1011-snap-gene-0.31, maker-scaffold3528-snap-gene-0.14, maker-scaffold8324-snap-gene-0.26, maker-scaffold10037-augustus-gene-0.16, maker-scaffold1561-snap-gene-0.40, snap_masked-scaffold867-abinit-gene-1.8, maker-scaffold3929-augustus-gene-1.29, maker-scaffold7080-snap-gene-0.6, maker-scaffold3266-augustus-gene-0.38, maker-scaffold5060-snap-gene-0.33, maker-scaffold1004-augustus-gene-0.41, augustus_masked-scaffold1939-abinit-gene-0.2, maker-scaffold3123-augustus-gene-1.27, maker-scaffold4696-snap-gene-2.43,
maker-scaffold1147-augustus-gene-0.20, maker-scaffold1124-augustus-gene-0.10, maker-scaffold4523-augustus-gene-0.37, maker-scaffold11367-augustus-gene-0.34, maker-scaffold2923-snap-gene-1.43, maker-scaffold7713-snap-gene-0.28, augustus_masked-scaffold19744-abinit-gene-0.0, maker-scaffold1054-snap-gene-0.35, maker-scaffold784-snap-gene-1.40, snap_masked-scaffold3014-abinit-gene-0.13, maker-scaffold5975-augustus-gene-0.47, maker-scaffold5530-snap-gene-0.38, snap_masked-scaffold5659-abinit-gene-0.30, maker-scaffold8154-snap-gene-0.26, maker-scaffold1160-snap-gene-0.11, maker-scaffold1282-augustus-gene-1.33, maker-scaffold19279-snap-gene-0.14, maker-scaffold9319-augustus-gene-0.34, maker-scaffold1902-augustus-gene-0.30, snap_masked-scaffold16127-abinit-gene-0.1, maker-scaffold2092-augustus-gene-1.22, maker-scaffold12681-snap-gene-0.7, augustus_masked-scaffold3453-abinit-gene-0.9, maker-scaffold741-snap-gene-0.30, snap_masked-scaffold2364-abinit-gene-0.9,
maker-scaffold1350-augustus-gene-0.16, maker-scaffold572-augustus-gene-1.32, maker-scaffold159-snap-gene-2.33, maker-scaffold6472-augustus-gene-2.12, snap_masked-scaffold9879-abinit-gene-0.5, maker-scaffold1932-augustus-gene-0.29, maker-scaffold467-augustus-gene-1.25, maker-scaffold5283-augustus-gene-0.38, maker-scaffold11034-augustus-gene-0.35, maker-scaffold12706-augustus-gene-0.37, maker-scaffold12700-augustus-gene-0.15, maker-scaffold5830-snap-gene-0.32, maker-scaffold9434-snap-gene-0.18, augustus_masked-scaffold1697-abinit-gene-2.7, snap_masked-C8328077-abinit-gene-0.0, maker-scaffold194-snap-gene-0.38, maker-scaffold6943-snap-gene-0.27, maker-scaffold1287-augustus-gene-0.28, maker-scaffold360-snap-gene-0.21, augustus_masked-scaffold8526-abinit-gene-0.2, augustus_masked-scaffold7765-abinit-gene-0.12, maker-scaffold4573-augustus-gene-0.24, snap_masked-scaffold6167-abinit-gene-1.13, augustus_masked-scaffold5816-abinit-gene-0.0, augustus_masked-scaffold803-abinit-gene-1.2,
maker-scaffold1135-snap-gene-0.50, maker-scaffold245-snap-gene-0.21, snap_masked-scaffold2866-abinit-gene-0.13, maker-scaffold4453-snap-gene-0.42, maker-scaffold6042-snap-gene-0.47, maker-scaffold6089-augustus-gene-0.26, maker-scaffold8381-snap-gene-0.22, maker-scaffold4071-snap-gene-0.25, maker-scaffold2735-augustus-gene-0.25, augustus_masked-scaffold4798-abinit-gene-2.12, maker-scaffold4493-augustus-gene-1.14
